EMBL GEMs Helcococcus kunzii ATCC 51366: Threonine and Lysine Metabolism
Organism: Helcococcus kunzii ATCC 51366
6 reactions and 2 genes.
The model file names no subsystems; reactions are grouped by the subsystem or pathway that their identifiers have in BiGG, VMH, KEGG or MetaCyc, so a group may be only a fragment of its pathway.

1. Aspartate-semialdehyde dehydrogenase (ASAD), EC 1.2.1.11
   L-Aspartate 4-semialdehyde + NADP+ + Phosphate <-> 4-Phospho-L-aspartate + H+ + NADPH  (cytosol)

2. Aspartate kinase (ASPK), EC 2.7.2.4
   L-Aspartate + ATP <-> 4-Phospho-L-aspartate + ADP  (cytosol)

3. Diaminopimelate decarboxylase (DAPDC), EC 4.1.1.20
   Meso-2,6-Diaminoheptanedioate + H+ -> CO2 + L-Lysine  (cytosol)
   Genes: HMPREF9709_RS07235 [WP_005398948_1]

4. Succinyl-diaminopimelate desuccinylase (SDPDS), EC 3.5.1.18
   H2O + N-Succinyl-LL-2,6-diaminoheptanedioate -> LL-2,6-Diaminoheptanedioate + Succinate  (cytosol)
   Genes: HMPREF9709_RS06610 [WP_005398821_1]

5. Succinyldiaminopimelate transaminase (SDPTA), EC 2.6.1.17
   2-Oxoglutarate + N-Succinyl-LL-2,6-diaminoheptanedioate <-> L-Glutamate + N-Succinyl-2-L-amino-6-oxoheptanedioate  (cytosol)

6. Tetrahydrodipicolinate succinylase (THDPS), EC 2.3.1.117
   H2O + Succinyl-CoA + 2,3,4,5-Tetrahydrodipicolinate -> CoA + N-Succinyl-2-L-amino-6-oxoheptanedioate  (cytosol)

Genes: HMPREF9709_RS07235, HMPREF9709_RS06610